S-adenosyl-L-methionine biosynthesis in Viridibacillus arvi

Class: Amino-acid biosynthesis. Proteins placed by automatic annotation (unreviewed entries).

Sub-pathway: S-adenosyl-L-methionine from L-methionine
Step 1 of 1: methionine adenosyltransferase (EC 2.5.1.6). Genes: metK (AMD00_03220, A0A0M0LKA3), metK (AMD00_09125, A0A0M0LN87)
  L-methionine + ATP + H2O = S-adenosyl-L-methionine + phosphate + diphosphate [RHEA:21080]
